Fe-Mo cofactor biosynthesis in Sphaerisporangium rubeum

Class: Cofactor biosynthesis. Proteins placed by automatic annotation (unreviewed entries).

Other members. Genes: BJ992_002574 (A0A7X0IFQ8)
